N(7)-methylguanine-tRNA biosynthesis in Caenibius tardaugens NBRC 16725

Class: tRNA modification. Proteins placed by automatic annotation (unreviewed entries).

Member: tRNA (guanine(46)-N(7))-methyltransferase (EC 2.1.1.33). Genes: trmB (NT2_05_01210, U2Y7M1)
  guanosine(46) in tRNA + S-adenosyl-L-methionine = N(7)-methylguanosine(46) in tRNA + S-adenosyl-L-homocysteine [RHEA:42708]
